9749 (GEMsforTrophicLevels): Pyrimidine metabolism
Organism: Delphinapterus leucas
78 reactions and 75 genes.

1. HMR_4030, EC 2.7.4.6
   ADP + CTP ⇌ ATP + CDP  (mitochondria)
   Genes: ENSDLEG00000003681 or NME5 or NME4 or NME3 or ENSDLEG00000007699 or NME6 or NME7
   Evidence: PMID 132087

2. HMR_4670, EC 2.7.4.6
   ADP + dCTP ⇌ ATP + dCDP  (cytosol)
   Genes: ENSDLEG00000003681 or NME5 or NME4 or NME3 or ENSDLEG00000007699 or NME6 or NME7
   Evidence: PMID 11768308, 2546816, 2832402

3. HMR_4512, EC 2.7.4.14
   ADP + dCDP ⇌ ATP + dCMP  (cytosol)
   Genes: CMPK1
   Evidence: PMID 10462544, 11912132

4. HMR_4510, EC 3.1.3.5
   dCMP + H2O → deoxycytidine + Pi  (cytosol)
   Genes: NT5C1B or NT5M or ACP3 or NT5C3B or NT5C or NT5C3A or NT5E or RBAK or NT5C1A
   Evidence: PMID 11690631, 17405878, 6284244, 7999131

5. HMR_4513, EC 2.7.1.74
   ATP + deoxycytidine → ADP + dCMP + H+  (cytosol)
   Genes: DCK
   Evidence: PMID 12036920, 1657002, 213049, 8399394, 9342341, 9593124

6. HMR_4514, EC 3.5.4.14
   deoxycytidine + H2O → deoxyuridine + NH3  (cytosol)
   Genes: CDA or AICDA

7. HMR_6623, EC 2.7.1.21
   deoxyuridine + dGTP → dGDP + dUMP + H+  (cytosol)
   Genes: TK1
   Evidence: PMID 11812127

8. HMR_4642, EC 3.1.3.-
   dUMP + H2O → deoxyuridine + Pi  (cytosol)
   Genes: NT5M or NT5C

9. HMR_4644, EC 2.1.1.45
   5,10-methylene-THF + dUMP ⇌ dihydrofolate + dTMP  (cytosol)
   Genes: TYMS
   Evidence: PMID 15375535, 15992031, 34155, 3567221, 8621617

10. HMR_4056, EC 3.1.3.5, 3.1.3.35
   dTMP + H2O → Pi + thymidine  (cytosol)
   Genes: NT5C1B or NT5M or ACP3 or NT5C3B or NT5C or NT5C3A or NT5E or RBAK or NT5C1A
   Evidence: PMID 14235544, 15262124, 15990964

11. HMR_4485, EC 2.4.2.1, 2.4.2.4
   2-deoxy-D-ribose-1-phosphate + thymine ⇌ Pi + thymidine  (cytosol)
   Genes: PNP
   Evidence: PMID 15262124, 15990964

12. HMR_4637, EC 2.7.4.12, 2.7.4.9
   ADP + dTDP ⇌ ATP + dTMP  (cytosol)
   Genes: DTYMK
   Evidence: PMID 8845311

13. HMR_4675, EC 2.7.4.6
   ATP + dUDP → ADP + dUTP  (mitochondria)
   Genes: ENSDLEG00000003681 or NME5 or NME4 or NME3 or ENSDLEG00000007699 or NME6 or NME7
   Evidence: PMID 132087

14. HMR_4643, EC 3.6.1.23, 3.6.1.19
   dUTP + H2O → dUMP + H+ + PPi  (mitochondria)
   Genes: ENSDLEG00000008782 or ENSDLEG00000014901
   Evidence: PMID 8631816

15. HMR_6621, EC 1.17.4.1
   dUTP + H2O + oxidized thioredoxin ⇌ thioredoxin + UTP  (mitochondria)
   Genes: ((RRM2B or ENSDLEG00000002467) and (TXN2 or ENSDLEG00000009965) and (RRM2 or ENSDLEG00000016835) and RRM1) or ((RRM2B or ENSDLEG00000002467) and (RRM2 or ENSDLEG00000016835) and TXN and RRM1)
   Evidence: PMID 6997299, 8483833

16. Ribonucleoside-Diphosphate Reductase (RE0456M), EC 1.17.4.1
   thioredoxin + UTP ⇌ dUTP + H2O + oxidized thioredoxin  (mitochondria)
   Evidence: PMID 6997299, 8483833

17. HMR_6615, EC 2.7.4.6
   dADP + dTTP ⇌ dATP + dTDP  (mitochondria)
   Genes: ENSDLEG00000003681 or NME5 or NME4 or NME3 or ENSDLEG00000007699 or NME6 or NME7
   Evidence: PMID 3026468

18. HMR_6612, EC 2.7.4.9
   dADP + dTDP ⇌ dATP + dTMP  (mitochondria)
   Genes: DTYMK
   Evidence: PMID 8024690

19. HMR_4484, EC 3.1.3.5, 3.1.3.35
   dTMP + H2O → Pi + thymidine  (mitochondria)
   Genes: NT5C1B or NT5M or ACP3 or NT5C3B or NT5C or NT5C3A or NT5E or RBAK or NT5C1A
   Evidence: PMID 14235544, 15262124, 15990964

20. DTMP Kinase in Mitochondria (DTMPKm), EC 2.7.4.12, 2.7.4.13, 2.7.4.9
   ATP + dTMP → ADP + dTDP  (mitochondria)
   Genes: DTYMK
   Evidence: PMID 17403938

21. HMR_6616, EC 2.7.4.6
   dADP + dTTP ⇌ dATP + dTDP  (nucleus)
   Genes: ENSDLEG00000003681 or NME5 or NME4 or NME3 or ENSDLEG00000007699 or NME6 or NME7
   Evidence: PMID 3026468

22. HMR_6613, EC 2.7.4.9
   dADP + dTDP ⇌ dATP + dTMP  (nucleus)
   Genes: DTYMK
   Evidence: PMID 8024690

23. HMR_3793, EC 2.6.1.40
   2-methyl-3-oxopropanoate + alanine ⇌ D-3-amino-isobutanoate + pyruvate  (mitochondria)
   Genes: AGXT2
   Evidence: PMID 5773299

24. HMR_3931, EC 1.8.1.9
   H+ + NADPH + oxidized thioredoxin → NADP+ + thioredoxin  (cytosol)
   Genes: TXNRD1 or TXNRD3 or TXNRD2
   Evidence: PMID 10462449, 11060283, 15110392

25. HMR_4008, EC 2.7.4.14, 2.7.4.4
   ADP + UDP ⇌ ATP + UMP  (cytosol)
   Genes: CMPK1
   Evidence: PMID 10462544, 11912132, 132087, 7581800, 8867780

26. HMR_3970, EC 3.1.3.5
   H2O + UMP → Pi + uridine  (cytosol)
   Genes: NT5C1B or NT5M or NT5C3B or NT5C or NT5C3A or NT5E or NT5C1A

27. HMR_3969, EC 2.7.1.48
   ITP + uridine → H+ + IDP + UMP  (cytosol)
   Genes: UCK1 or UCK2

28. HMR_4579, EC 2.4.2.3
   Pi + uridine ⇌ ribose-1-phosphate + uracil  (cytosol)
   Genes: UPP1 or UPP2
   Evidence: PMID 8339277

29. HMR_4343, EC 2.4.2.9
   PRPP + uracil → PPi + UMP  (cytosol)
   Genes: UPRT

30. HMR_4345, EC 1.3.1.2
   5,6-Dihydrouracil + NADP+ ⇌ H+ + NADPH + uracil  (cytosol)
   Genes: DPYD
   Evidence: PMID 15450176, 8429016

31. HMR_7744, EC 4.2.1.70
   H2O + pseudouridine-5-phosphate ⇌ ribose-5-phosphate + uracil  (cytosol)
   Genes: RPUSD4

32. HMR_5299, EC 2.7.1.48
   ATP + uridine → ADP + H+ + UMP  (cytosol)
   Genes: UCK1 or UCKL1 or UCK2
   Evidence: PMID 11306702, 9923963

33. HMR_5352, EC 2.7.1.48
   dUTP + uridine → dUDP + H+ + UMP  (cytosol)
   Genes: UCK1 or UCKL1 or UCK2
   Evidence: PMID 11306702, 11494055, 64250, 9923963

34. HMR_4673, EC 2.7.4.6
   ADP + dUTP ⇌ ATP + dUDP  (cytosol)
   Genes: ENSDLEG00000003681 or NME5 or NME4 or NME3 or ENSDLEG00000007699 or NME6 or NME7
   Evidence: PMID 132087

35. HMR_4034, EC 6.3.5.5
   2 ATP + glutamine + H2O + HCO3- → 2 ADP + carbamoyl-phosphate + glutamate + 2 H+ + Pi  (cytosol)
   Genes: CAD
   Evidence: PMID 2472341, 29209, 8089153

36. HMR_4050, EC 2.1.3.2
   H+ + N-carbamoyl-L-aspartate + Pi ⇌ aspartate + carbamoyl-phosphate  (cytosol)
   Genes: CAD
   Evidence: PMID 13319326, 29209

37. HMR_4036, EC 4.1.1.23
   H+ + orotidine-5-phosphate → CO2 + UMP  (cytosol)
   Genes: UMPS
   Evidence: PMID 856170, 8631878, 9042911

38. HMR_4059, EC 3.6.1.5, 3.6.1.6
   H2O + UDP → H+ + Pi + UMP  (endoplasmic reticulum)
   Genes: ENTPD5 or ENTPD6 or CANT1 or ENTPD4 or ENTPD3 or ENTPD8 or ENTPD2 or ENTPD1
   Evidence: PMID 10858452

39. HMR_4060, EC 3.6.1.5, 3.6.1.6
   H2O + UDP → H+ + Pi + UMP  (extracellular)
   Genes: ENTPD5 or ENTPD6 or CANT1 or ENTPD4 or ENTPD3 or ENTPD8 or ENTPD2 or ENTPD1
   Evidence: PMID 10858452

40. HMR_4127, EC 3.6.1.8, 3.6.1.9, 3.6.1.45
   H2O + UDP-glucose → glucose-1-phosphate + 2 H+ + UMP  (cytosol)
   Genes: NUDT14 or ENPP3 or ENPP1
   Evidence: PMID 11579996, 11946484, 12429023, 12846830, 1315502, 2822037, 2848456, 3001038, 4403504, 7532398, 7860751, 8001561

41. HMR_4177, EC 3.1.3.5
   CMP + H2O → cytidine + Pi  (cytosol)
   Genes: NT5C1B or NT5M or ACP3 or NT5C3B or NT5C or NT5C3A or NT5E or RBAK or NT5C1A
   Evidence: PMID 7479738

42. HMR_4182, EC 2.7.1.-
   cytidine + GTP → CMP + GDP + H+  (cytosol)
   Genes: NOL9 or FN3K or FN3KRP or FAM20B or FGGY

43. HMR_4580, EC 3.5.4.5
   cytidine + H2O → NH3 + uridine  (cytosol)
   Genes: CDA or AICDA or APOBEC4
   Evidence: PMID 17066440, 17560270, 17640070, 17672864, 18306229

44. HMR_4676, EC 2.7.1.48
   cytidine + dUTP → CMP + dUDP + H+  (cytosol)
   Genes: UCK1 or UCKL1 or UCK2
   Evidence: PMID 11306702, 9923963

45. HMR_4179, EC 3.1.3.5
   CMP + H2O → cytidine + Pi  (extracellular)
   Genes: NT5C1B or NT5M or ACP3 or NT5C3B or NT5C or NT5C3A or NT5E or RBAK or NT5C1A
   Evidence: PMID 7479738

46. HMR_4192, EC 3.6.1.5
   CTP + H2O → CDP + H+ + Pi  (extracellular)
   Genes: ENTPD3 or ENTPD8 or ENTPD1
   Evidence: PMID 15652174, 16752921, 17095758

47. HMR_4183, EC 3.6.1.5
   CDP + H2O → CMP + H+ + Pi  (extracellular)
   Genes: ENTPD3 or ENTPD8 or ENTPD1
   Evidence: PMID 15652174, 16752921, 17095758

48. HMR_4210, EC 2.7.1.40
   H+ + PEP + UDP → pyruvate + UTP  (cytosol)
   Genes: PKM or PKLR
   Evidence: PMID 1009117, 7154942

49. HMR_6627, EC 2.7.1.40
   dTDP + H+ + PEP ⇌ dTTP + pyruvate  (cytosol)
   Genes: PKM or PKLR
   Evidence: PMID 8967971, 10585400

50. HMR_6614, EC 2.7.4.6
   dADP + dTTP ⇌ dATP + dTDP  (cytosol)
   Genes: ENSDLEG00000003681 or NME5 or NME4 or NME3 or ENSDLEG00000007699 or NME6 or NME7
   Evidence: PMID 3026468

51. HMR_4635, EC 2.7.4.6
   ADP + dTTP ⇌ ATP + dTDP  (cytosol)
   Genes: ENSDLEG00000003681 or NME5 or NME4 or NME3 or ENSDLEG00000007699 or NME6 or NME7
   Evidence: PMID 132087

52. HMR_4006, EC 2.7.4.6
   ADP + UTP ⇌ ATP + UDP  (cytosol)
   Genes: ENSDLEG00000003681 or NME5 or NME4 or NME3 or ENSDLEG00000007699 or NME6 or NME7
   Evidence: PMID 132087

53. HMR_4032, EC 6.3.4.2
   ATP + NH3 + UTP → ADP + CTP + H+ + Pi  (cytosol)
   Genes: CTPS2 or CTPS1
   Evidence: PMID 10064135, 7695960, 8365402, 932036

54. HMR_4028, EC 2.7.4.6
   ADP + CTP ⇌ ATP + CDP  (cytosol)
   Genes: ENSDLEG00000003681 or NME5 or NME4 or NME3 or ENSDLEG00000007699 or NME6 or NME7
   Evidence: PMID 132087

55. HMR_4194, EC 6.3.4.2
   ATP + glutamine + H2O + UTP → ADP + CTP + glutamate + 2 H+ + Pi  (cytosol)
   Genes: CTPS2 or CTPS1
   Evidence: PMID 16820675, 932036

56. HMR_4211, EC 3.6.1.19
   H2O + UTP → H+ + PPi + UMP  (extracellular)
   Genes: ENSDLEG00000014901
   Evidence: PMID 15652174, 16752921, 17095758

57. HMR_4346, EC 3.5.2.2
   5,6-Dihydrouracil + H2O → 3-ureidopropionate + H+  (cytosol)
   Genes: DPYS or DPYSL2 or DPYSL3
   Evidence: PMID 2827580

58. HMR_4470, EC 1.3.1.2
   H+ + NADH + thymine → dihydrothymine + NAD+  (cytosol)
   Genes: DPYD
   Evidence: PMID 1260500, 8615641

59. HMR_4736, EC 3.5.2.2
   dihydrothymine + H2O → 3-ureidoisobutyrate + H+  (cytosol)
   Genes: DPYS
   Evidence: PMID 17065093

60. HMR_4819, EC 3.5.1.6
   3-ureidoisobutyrate + H+ + H2O → CO2 + D-3-amino-isobutanoate + NH3  (cytosol)
   Genes: UPB1
   Evidence: PMID 10542323, 3678231

61. Beta-Ureidopropionase (D-3-Amino-Isobutanoate Forming) (BUP2), EC 3.5.1.6
   3-ureidoisobutyrate + 2 H+ + H2O → CO2 + D-3-amino-isobutanoate + NH4+  (cytosol)
   Genes: UPB1
   Evidence: PMID 11508704, 5773299

62. HMR_4471, EC 1.3.1.2
   H+ + NADH + thymine → dihydrothymine + NAD+  (mitochondria)
   Genes: DPYD
   Evidence: PMID 1260500, 8615641

63. HMR_4472, EC 1.3.1.2
   H+ + NADPH + thymine → dihydrothymine + NADP+  (cytosol)
   Genes: DPYD
   Evidence: PMID 15450176

64. HMR_4577, EC 2.4.2.10
   orotidine-5-phosphate + PPi ⇌ orotate + PRPP  (cytosol)
   Genes: UMPS
   Evidence: PMID 6338005

65. HMR_4575, EC 1.3.5.2, 1.3.1.14
   (S)-dihydroorotate [cytosol] + ubiquinone [mitochondria] ⇌ orotate [cytosol] + ubiquinol [mitochondria]
   Genes: DHODH
   Evidence: PMID 184741, 199900, 216313, 2540819, 3733756, 6186531, 7196415, 8925840, 9179295

66. HMR_4608, EC 3.5.2.3
   (S)-dihydroorotate + H2O ⇌ H+ + N-carbamoyl-L-aspartate  (cytosol)
   Genes: CAD
   Evidence: PMID 2903106, 4831620

67. HMR_4672, EC 3.5.4.13
   dCTP + H2O → dUTP + NH3  (cytosol)

68. DUTP Diphosphatase (DUTPDP), EC 3.6.1.-, 3.6.1.23, 3.6.1.9
   dUTP + H2O → dUMP + H+ + PPi  (cytosol)

69. HMR_5415, EC 1.17.4.1
   dADP + H2O + mitooxidized thioredoxin → ADP + mitothioredoxin  (mitochondria)
   Genes: ((RRM2B or ENSDLEG00000002467) and (TXN2 or ENSDLEG00000009965) and (RRM2 or ENSDLEG00000016835) and RRM1) or ((RRM2B or ENSDLEG00000002467) and (RRM2 or ENSDLEG00000016835) and TXN and RRM1)
   Evidence: PMID 5553404, 5671058

70. HMR_5417, EC 1.8.1.9
   H+ + mitooxidized thioredoxin + NADPH → mitothioredoxin + NADP+  (mitochondria)
   Genes: TXNRD1 or TXNRD3 or TXNRD2
   Evidence: PMID 5553404, 5671058

71. HMR_6622, EC 1.17.4.1
   thioredoxin + UTP → dUTP + H2O + oxidized thioredoxin  (nucleus)
   Genes: ((RRM2B or ENSDLEG00000002467) and (TXN2 or ENSDLEG00000009965) and (RRM2 or ENSDLEG00000016835) and RRM1) or ((RRM2B or ENSDLEG00000002467) and (RRM2 or ENSDLEG00000016835) and TXN and RRM1)
   Evidence: PMID 6997299, 8483833

72. HMR_6624, EC 2.7.1.21
   deoxyuridine + dGTP → dGDP + dUMP + H+  (mitochondria)
   Genes: TK2
   Evidence: PMID 11812127

73. HMR_5416, EC 1.17.4.1
   dGDP + H2O + mitooxidized thioredoxin → GDP + mitothioredoxin  (mitochondria)
   Genes: ((RRM2B or ENSDLEG00000002467) and (TXN2 or ENSDLEG00000009965) and (RRM2 or ENSDLEG00000016835) and RRM1) or ((RRM2B or ENSDLEG00000002467) and (RRM2 or ENSDLEG00000016835) and TXN and RRM1)
   Evidence: PMID 5553404, 5671058

74. HMR_8072
   2-deoxy-D-ribose-1-phosphate + H2O → deoxyribose + Pi  (cytosol)

75. HMR_8637
   cytosine + H2O → NH3 + uracil  (cytosol)

76. 2-Deoxyguanosine 5-Triphosphate Pyrophosphohydrolase (r0410), EC 3.6.1.19
   H2O + dGTP ⇌ H+ + PPi + dGMP  (extracellular)
   Genes: ENSDLEG00000014901
   Evidence: PMID 15652174, 16752921, 17095758

77. DTTP Nucleotidohydrolase (r0497), EC 3.6.1.39
   H2O + dTTP ⇌ H+ + Pi + dTDP  (extracellular)
   Genes: ENTPD3 or ENTPD8 or ENTPD1
   Evidence: PMID 1320895, 6097526, 6297538

78. DTDP Diphosphohydrolase (r0494), EC 3.6.1.5
   H2O + dTDP ⇌ H+ + Pi + dTMP  (extracellular)
   Genes: ENTPD3 or ENTPD8 or ENTPD1
   Evidence: PMID 15652174, 16752921, 17095758